Cell wall organisation > cell wall proteins > hydroxyproline-rich glycoprotein activities > arabinogalactan-protein activities > arabinogalactan protein glycosylation
Daucus carota, MapMan bin assignment (PLAZA 5.0)

Identifier: 21.4.1.1.5
Parent bin: Cell wall organisation > cell wall proteins > hydroxyproline-rich glycoprotein activities > arabinogalactan-protein activities
Child terms with annotated genes: Cell wall organisation > cell wall proteins > hydroxyproline-rich glycoprotein activities > arabinogalactan-protein activities > arabinogalactan protein glycosylation > hydroxyproline O-galactosyltransferase (GALT) (8); Cell wall organisation > cell wall proteins > hydroxyproline-rich glycoprotein activities > arabinogalactan-protein activities > arabinogalactan protein glycosylation > hydroxyproline-O-galactosyltransferase (HPGT) (2)

Cell wall organisation > cell wall proteins > hydroxyproline-rich glycoprotein activities > arabinogalactan-protein activities > arabinogalactan protein glycosylation > hydroxyproline O-galactosyltransferase (GALT) (8):
- DCAR_007869
- DCAR_021546
- DCAR_024498
- DCAR_002531
- DCAR_026089
- DCAR_026581
- DCAR_003882
- DCAR_021545

Cell wall organisation > cell wall proteins > hydroxyproline-rich glycoprotein activities > arabinogalactan-protein activities > arabinogalactan protein glycosylation > hydroxyproline-O-galactosyltransferase (HPGT) (2):
DCAR_006860 DCAR_001548
